Organism: Utricularia gibba
Source: MapMan bin assignment (PLAZA 5.0)

Genes assigned to this bin (2):
- unitig_32.g10711
- unitig_578.g16567

MapMan bin: Coenzyme metabolism > NAD/NADP biosynthesis > Preiss-Handler salvage pathway > nicotinamidase (NIC)
Identifier: 7.9.2.1
Parent bin: Coenzyme metabolism > NAD/NADP biosynthesis > Preiss-Handler salvage pathway
